# Pcca
Organism: Mus musculus (translated from human by orthology)
Identifier: Q91ZA3
Protein name: Propionyl-CoA carboxylase alpha chain, mitochondrial

Regulation collected from pathway and interaction resources:
1. Ar (Androgen receptor) regulates transcription of Pcca [HTRIdb; PMID 20610535]
2. Ctnnb1 (Catenin beta-1) induces transcription of Pcca [TFactS; PMID 12782598]
3. Foxp3 (Forkhead box protein P3) regulates transcription of Pcca [HTRIdb; PMID 20554955]
4. Tp73 (Tumor protein p73) regulates transcription of Pcca [HTRIdb; PMID 21245298]
5. Binding partners, no direction known: Pccb [DIP, HINT, HPRD, IntAct; PMID 20725044, 33961781, 11749052]